One subsystem of EMBL GEMs Xanthobacter autotrophicus Py2, a genome-scale metabolic model of Xanthobacter autotrophicus Py2: 6 reactions and 2 genes.
The model file names no subsystems; reactions are grouped by the subsystem or pathway that their identifiers have in BiGG, VMH, KEGG or MetaCyc, so a group may be only a fragment of its pathway.

- H2O + NAD+ + Propanal => 2 H+ + NADH + Propionate (n-C3:0) in the cytosol. Aldehyde dehydrogenase  propanal  NAD, encoded by WP_012113377.1.
- H2O + NAD+ + Aminoacetaldehyde => Glycine + H+ + NADH in the cytosol. Aldehyde dehydrogenase  aminoacetaldehyde  NAD, encoded by WP_012113377.1.
- H2O + NAD+ + Hexanal => 2 H+ + Hexanoate (n-C6:0) + NADH in the cytosol. Aldehyde dehydrogenase  hexanal  NAD (EC 1.2.1.3, 1.2.1.36, 1.2.1.48), encoded by WP_012113377.1.
- H2O + Formamide => Formate + Ammonium in the cytosol. FORAMD (EC 3.5.1.49), encoded by WP_012116626.1.
- ATP + 2-Inosose => ADP + Dihydroxyacetone phosphate + 2 H+ + Malonate semialdehyde in the cytosol. Inositol catabolic reactions  lumped, no gene assigned.
- 2-Methylcitrate <=> Methylisocitrate in the cytosol. Methyl cis aconitase, no gene assigned.

Genes: WP_012113377.1, WP_012116626.1

Subsystem: Carbohydrates and related molecules